A KEGG organism pathway
Organism: Mergibacter septicus (Prokaryotes > Bacteria > other Gammaproteobacteria > Mergibacter)
Projected from a reference pathway through KEGG orthologs, so not all of it need apply to this organism.
Only part of this genome's gene assignments is listed here.

## Reaction sequence 1
1) 5-Phospho-alpha-D-ribose 1-diphosphate <=> 1-(5-Phospho-D-ribosyl)-ATP. 1-(5-Phospho-D-ribosyl)-ATP + Diphosphate <=> ATP + 5-Phospho-alpha-D-ribose 1-diphosphate (R01071, EC 2.4.2.17). Catalysed by ATP phosphoribosyltransferase: CEP49_02750.
2) 1-(5-Phospho-D-ribosyl)-ATP => Phosphoribosyl-AMP. 1-(5-Phospho-D-ribosyl)-ATP + H2O <=> Phosphoribosyl-AMP + Diphosphate (R04035, EC 3.6.1.31). Catalysed by phosphoribosyl-AMP cyclohydrolase / phosphoribosyl-ATP pyrophosphohydrolase: CEP49_02715.
3) Phosphoribosyl-AMP => 5-(5-Phospho-D-ribosylaminoformimino)-1-(5-phosphoribosyl)-imidazole-4-carboxamide. Phosphoribosyl-AMP + H2O <=> 5-(5-Phospho-D-ribosylaminoformimino)-1-(5-phosphoribosyl)-imidazole-4-carboxamide (R04037, EC 3.5.4.19). Catalysed by phosphoribosyl-AMP cyclohydrolase / phosphoribosyl-ATP pyrophosphohydrolase: CEP49_02715.
4) 5-(5-Phospho-D-ribosylaminoformimino)-1-(5-phosphoribosyl)-imidazole-4-carboxamide <=> N-(5'-Phospho-D-1'-ribulosylformimino)-5-amino-1-(5''-phospho-D-ribosyl)-4-imidazolecarboxamide (R04640, EC 5.3.1.16). Catalysed by phosphoribosylformimino-5-aminoimidazole carboxamide ribotide isomerase: hisA (CEP49_02725).
5) N-(5'-Phospho-D-1'-ribulosylformimino)-5-amino-1-(5''-phospho-D-ribosyl)-4-imidazolecarboxamide => D-erythro-1-(Imidazol-4-yl)glycerol 3-phosphate. N-(5'-Phospho-D-1'-ribulosylformimino)-5-amino-1-(5''-phospho-D-ribosyl)-4-imidazolecarboxamide + L-Glutamine <=> D-erythro-1-(Imidazol-4-yl)glycerol 3-phosphate + 1-(5'-Phosphoribosyl)-5-amino-4-imidazolecarboxamide + L-Glutamate (R04558, EC 4.3.2.10). Catalysed by imidazole glycerol-phosphate synthase subunit HisF: hisF (CEP49_02720); imidazole glycerol-phosphate synthase subunit HisH: hisH (CEP49_02730).
6) D-erythro-1-(Imidazol-4-yl)glycerol 3-phosphate => 3-(Imidazol-4-yl)-2-oxopropyl phosphate. D-erythro-1-(Imidazol-4-yl)glycerol 3-phosphate <=> 3-(Imidazol-4-yl)-2-oxopropyl phosphate + H2O (R03457, EC 4.2.1.19). Catalysed by imidazoleglycerol-phosphate dehydratase / histidinol-phosphatase: CEP49_02735.
7) 3-(Imidazol-4-yl)-2-oxopropyl phosphate <=> L-Histidinol phosphate. L-Histidinol phosphate + 2-Oxoglutarate <=> 3-(Imidazol-4-yl)-2-oxopropyl phosphate + L-Glutamate (R03243, EC 2.6.1.9). Catalysed by histidinol-phosphate aminotransferase: CEP49_02740, CEP49_04920.
8) L-Histidinol phosphate => L-Histidinol. L-Histidinol phosphate + H2O <=> L-Histidinol + Orthophosphate (R03013, EC 3.1.3.15). Catalysed by imidazoleglycerol-phosphate dehydratase / histidinol-phosphatase: CEP49_02735.
9) L-Histidinol => L-Histidinal. L-Histidinol + NAD+ <=> L-Histidinal + NADH + H+ (R03012, EC 1.1.1.23). Catalysed by histidinol dehydrogenase: hisD (CEP49_02745).
10) L-Histidinal => L-Histidine. L-Histidinal + H2O + NAD+ <=> L-Histidine + NADH + H+ (R01163, EC 1.1.1.23). Catalysed by histidinol dehydrogenase: hisD.

Name of this pathway: Histidine metabolism - Mergibacter septicus
KEGG pathway msep00340
Class: Metabolism > Amino acid metabolism

## Modules complete in this genome
Histidine biosynthesis, PRPP => histidine (M00026)
